Dimethylallyl diphosphate biosynthesis in Mycobacterium simulans

Class: Isoprenoid biosynthesis. Proteins placed by automatic annotation (unreviewed entries).

Sub-pathway: dimethylallyl diphosphate from (2E)-4-hydroxy-3-methylbutenyl diphosphate
Step 1 of 1: 4-hydroxy-3-methylbut-2-enyl diphosphate reductase (EC 1.17.7.4). Genes: ispH1_1 (MSIMFB_00264, A0A7Z7N8H0)
  isopentenyl diphosphate + 2 oxidized [2Fe-2S]-[ferredoxin] + H2O = (2E)-4-hydroxy-3-methylbut-2-enyl diphosphate + 2 reduced [2Fe-2S]-[ferredoxin] + 2 H(+) [RHEA:24488]
  dimethylallyl diphosphate + 2 oxidized [2Fe-2S]-[ferredoxin] + H2O = (2E)-4-hydroxy-3-methylbut-2-enyl diphosphate + 2 reduced [2Fe-2S]-[ferredoxin] + 2 H(+) [RHEA:24825]
Step 1 of 1: 4-hydroxy-3-methylbut-2-enyl diphosphate reductase (EC 1.17.7.4). Genes: ispH1_2 (MSIMFB_04160, A0A7Z7IPY9)
  dimethylallyl diphosphate + 2 oxidized [2Fe-2S]-[ferredoxin] + H2O = (2E)-4-hydroxy-3-methylbut-2-enyl diphosphate + 2 reduced [2Fe-2S]-[ferredoxin] + 2 H(+) [RHEA:24825]
  isopentenyl diphosphate + 2 oxidized [2Fe-2S]-[ferredoxin] + H2O = (2E)-4-hydroxy-3-methylbut-2-enyl diphosphate + 2 reduced [2Fe-2S]-[ferredoxin] + 2 H(+) [RHEA:24488]

Sub-pathway: dimethylallyl diphosphate from isopentenyl diphosphate
Step 1 of 1: isopentenyl-diphosphate Delta-isomerase (EC 5.3.3.2). Genes: idi (MSIMFB_05444, A0A7Z7IQG4)
  isopentenyl diphosphate = dimethylallyl diphosphate [RHEA:23284]
